Mucin type O-glycan biosynthesis - Haliotis cracherodii (black abalone)
KEGG pathway hcra00512
Organism: Haliotis cracherodii (black abalone) (Eukaryotes > Animals > other Protostomes > Mollusks)
Genes are placed on KEGG's reference pathway by orthology. The organism may not use every step.
Only part of this genome's gene assignments is listed here.
Class: Metabolism > Glycan biosynthesis and metabolism

O-glycans are a class of glycans that modify serine or threonine residues of proteins. Biosynthesis of O-glycans starts from the transfer of N-acetylgalactosamine (GalNAc) to serine or threonine. The first GalNAc may be extended with sugars including galactose, N-acetylglucosamine, fucose, or sialic acid, but not mannose, glucose, or xylose. Depending on the sugars added, there are four common O-glycan core structures, cores 1 through 4, and an additional four, cores 5 though 8. Mucins are highly O-glycosylated glycoproteins ubiquitous in mucous secretions on cell surfaces and in body fluids. Mucin O-glycans can be branched, and many sugars or groups of sugars are antigenic. Important modifications of mucin O-glycans include O-acetylation of sialic acid and O-sulfation of galactose and N-acetylglucosamine.

## O-glycan biosynthesis, mucin type core (module M00056, partly present)
Step 1: [Protein]-L-serine + UDP-N-acetyl-D-galactosamine => Tn antigen. Reaction R05907.
Step 2: Tn antigen => Thomsen-Friedenreich antigen. UDP-D-galactose + Tn antigen <=> UDP + Thomsen-Friedenreich antigen (R05908, EC 2.4.1.122). Catalysed by glycoprotein-N-acetylgalactosamine 3-beta-galactosyltransferase: 139459642, 139463899, 139465022, 139469024, 139470190, 139470458.
Step 3: Thomsen-Friedenreich antigen => (Gal)1 (GalNAc)1 (GlcNAc)1 (Ser/Thr)1. UDP-N-acetyl-D-glucosamine + Thomsen-Friedenreich antigen <=> UDP + G00025 (R05912, EC 2.4.1.102). Catalysed by beta-1,3-galactosyl-O-glycosyl-glycoprotein beta-1,6-N-acetylglucosaminyltransferase: 139450138, 139467882; beta-1,6-N-acetylglucosaminyltransferase 4: 139457622.
Step 4: From the product of step 1: Tn antigen => (GalNAc)1 (GlcNAc)1 (Ser/Thr)1. Reaction R05909.
Step 5: (GalNAc)1 (GlcNAc)1 (Ser/Thr)1 => (GalNAc)1 (GlcNAc)2 (Ser/Thr)1. Reaction R05915.
Step 6: From the product of step 1: Tn antigen => (GalNAc)1 (GlcNAc)1 (Ser/Thr)1. UDP-N-acetyl-D-glucosamine + Tn antigen <=> UDP + G00031 (R05910, EC 2.4.1.102). Catalysed by beta-1,3-galactosyl-O-glycosyl-glycoprotein beta-1,6-N-acetylglucosaminyltransferase: 139450138, 139467882.
